Reactions with no subsystem in Candidatus Phytoplasma mali (part 2 of 2)
Subsystem of KBase model GCF_000026205.1, a genome-scale metabolic model of Candidatus Phytoplasma mali. It holds 180 reactions and 110 genes.

86. rxn00050 (rxn00050_c0), EC 1.14.13.-
   2 Hydantoin-propionate => O2 + 2 H+ + 2 4-Imidazolone-5-propanoate  (cytosol)

87. sn-Glycerol-3-phosphate:D-glucose 6-phosphotransferase (rxn00617_c0), EC 2.7.1.142
   D-Glucose + Glycerol-3-phosphate => D-glucose-6-phosphate + Glycerol  (cytosol)

88. D-glucose-6-phosphate aldose-ketose-isomerase (rxn00558_c0), EC 5.3.1.9
   D-glucose-6-phosphate <=> D-fructose-6-phosphate  (cytosol)
   Genes: ATP_RS02040

89. Glycerol hydro-lyase (rxn00769_c0), EC 4.2.1.30
   Glycerol => H2O + Lactaldehyde  (cytosol)

90. Allantoin amidohydrolase (rxn01748_c0), EC 3.5.2.5
   Allantoate => H2O + Allantoin  (cytosol)

91. stearoyl-UDP-glucosyltransferase (monoglucosyl) (rxn10282_c0)
   UDP-glucose + 1,2-Diacyl-sn-glycerol dioctadecanoyl => UDP + Monoglucosyl-1,2 distearoylglycerol  (cytosol)

92. stearoyl-UDP-glucosyltransferase (diglucosyl) (rxn10273_c0)
   UDP-glucose + Monoglucosyl-1,2 distearoylglycerol => UDP + Diglucosyl-1,2 distearoylglycerol  (cytosol)

93. stearoyl-lipoteichoic acid synthesis (n=24), linked, unsubstituted (rxn10291_c0), EC 2.7.8.12
   24 CDPglycerol + Diglucosyl-1,2 distearoylglycerol => 24 CMP + 24 H+ + Stearoyllipoteichoic acid (n=24), linked, unsubstituted  (cytosol)

94. stearoyl-lipoteichoic acid synthesis (n=24), linked, glucose substituted (rxn10300_c0), EC 2.4.1.52
   24 UDP-glucose + Stearoyllipoteichoic acid (n=24), linked, unsubstituted => 24 UDP + Stearoyllipoteichoic acid (n=24), linked, glucose substituted  (cytosol)

95. stearoyl-lipoteichoic acid synthesis (n=24), linked, N-acetylglucosamine substituted (rxn10309_c0), EC 2.7.8.-
   24 UDP-N-acetylglucosamine + Stearoyllipoteichoic acid (n=24), linked, unsubstituted => 24 UDP + Stearoyllipoteichoic acid (n=24), linked, N-acetyl-D-glucosamine  (cytosol)

96. stearoyl-lipoteichoic acid synthesis (n=24), unlinked, D-alanine substituted (rxn10318_c0)
   24 ATP + 24 D-Alanine + Stearoyllipoteichoic acid (n=24), linked, unsubstituted => 24 PPi + 24 AMP + 48 H+ + Stearoyllipoteichoic acid (n=24), linked, D-alanine substituted  (cytosol)

97. 2-octaprenyl-6-methoxyphenol hydroxylase (rxn12224_c0)
   O2 + 2-Octaprenyl-6-methoxyphenol => H2O + 2-Octaprenyl-6-methoxy-1,4-benzoquinone  (cytosol)

98. stearoyl-cardiolipin synthase (rxn10336_c0)
   2 Phosphatidylglycerol dioctadecanoyl => Glycerol + Stearoylcardiolipin (B. subtilis)  (cytosol)

99. (S)-2-methylbutanoyl-CoA:oxygen 2,3-oxidoreductase (rxn02268_c0), EC 1.3.99.2
   2 H2O + 2 Tiglyl-CoA => O2 + 2 2-Methylbutyryl-CoA  (cytosol)

100. 2-methylbutanoyl-CoA:[acyl-carrier-protein] transferase (rxn05358_c0), EC 2.3.1.0
   2-Methylbutyryl-CoA + ACP => CoA + H+ + 2-methylbutyryl-ACP  (cytosol)

101. 4-methyl-3-oxo-hexanoyl-ACP:malonyl-[acyl-carrier-protein] C-acyltransferase (decarboxylating) (rxn05359_c0), EC 2.3.1.0
   Malonyl-acyl-carrierprotein- + 2-methylbutyryl-ACP => CO2 + ACP + 4-methyl-3-oxo-hexanoyl-ACP  (cytosol)

102. 3-methylbutanoyl-CoA:[acyl-carrier-protein] transferase (rxn05383_c0), EC 2.3.1.0
   Isovaleryl-CoA + ACP => CoA + H+ + isovaleryl-ACP  (cytosol)

103. 3-methylbutanoyl-ACP:malonyl-[acyl-carrier-protein] C-acyltransferase (decarboxylating) (rxn05384_c0), EC 2.3.1.0
   Malonyl-acyl-carrierprotein- + isovaleryl-ACP => CO2 + ACP + 5-methyl-3-oxo-hexanoyl-ACP  (cytosol)

104. 5-methyl-3-oxo-hexanoyl-ACP:NADP+ oxidoreductase (rxn05385_c0), EC 1.1.1.0
   NADPH + H+ + 5-methyl-3-oxo-hexanoyl-ACP => NADP + 5-methyl-3-hydroxy-hexanoyl-ACP  (cytosol)

105. 5-methyl-3-hydroxy-hexanoyl-ACP hydro-lyase (rxn05386_c0), EC 4.2.1.0
   5-methyl-3-hydroxy-hexanoyl-ACP => H2O + 5-methyl-trans-hex-2-enoyl-ACP  (cytosol)

106. 5-methyl-trans-hex-2-enoyl-ACP:NADP+ oxidoreductase (A-specific) (rxn05387_c0), EC 1.3.1.0
   NADPH + H+ + 5-methyl-trans-hex-2-enoyl-ACP => NADP + 5-methyl-hexanoyl-ACP  (cytosol)

107. 5-methyl-hexanoyl-ACP:malonyl-[acyl-carrier-protein] C-acyltransferase (decarboxylating) (rxn05388_c0), EC 2.3.1.0
   Malonyl-acyl-carrierprotein- + 5-methyl-hexanoyl-ACP => CO2 + ACP + 7-methyl-3-oxo-octanoyl-ACP  (cytosol)

108. 7-methyl-3-oxo-octanoyl-ACP:NADP+ oxidoreductase (rxn05389_c0), EC 1.1.1.0
   NADPH + H+ + 7-methyl-3-oxo-octanoyl-ACP => NADP + 7-methyl-3-hydroxy-octanoyl-ACP  (cytosol)

109. 7-methyl-3-hydroxy-octanoyl-ACP hydro-lyase (rxn05390_c0), EC 4.2.1.0
   7-methyl-3-hydroxy-octanoyl-ACP => H2O + 7-methyl-trans-oct-2-enoyl-ACP  (cytosol)

110. 7-methyl-trans-oct-2-enoyl-ACP:NADP+ oxidoreductase (A-specific) (rxn05391_c0), EC 1.3.1.0
   NADPH + H+ + 7-methyl-trans-oct-2-enoyl-ACP => NADP + 7-methyl-octanoyl-ACP  (cytosol)

111. 7-methyl-octanoyl-ACP:malonyl-[acyl-carrier-protein] C-acyltransferase (decarboxylating) (rxn05392_c0), EC 2.3.1.0
   Malonyl-acyl-carrierprotein- + 7-methyl-octanoyl-ACP => CO2 + ACP + 9-methyl-3-oxo-decanoyl-ACP  (cytosol)

112. 9-methyl-3-oxo-decanoyl-ACP:NADP+ oxidoreductase (rxn05393_c0), EC 1.1.1.0
   NADPH + H+ + 9-methyl-3-oxo-decanoyl-ACP => NADP + 9-methyl-3-hydroxy-decanoyl-ACP  (cytosol)

113. 9-methyl-3-hydroxy-decanoyl-ACP hydro-lyase (rxn05394_c0), EC 4.2.1.0
   9-methyl-3-hydroxy-decanoyl-ACP => H2O + 9-methyl-trans-dec-2-enoyl-ACP  (cytosol)

114. 9-methyl-trans-dec-2-enoyl-ACP:NADP+ oxidoreductase (A-specific) (rxn05395_c0), EC 1.3.1.0
   NADPH + H+ + 9-methyl-trans-dec-2-enoyl-ACP => NADP + 9-methyl-decanoyl-ACP  (cytosol)

115. 9-methyl-decanoyl-ACP:malonyl-[acyl-carrier-protein] C-acyltransferase (decarboxylating) (rxn05396_c0), EC 2.3.1.0
   Malonyl-acyl-carrierprotein- + 9-methyl-decanoyl-ACP => CO2 + ACP + 11-methyl-3-oxo-dodecanoyl-ACP  (cytosol)

116. 11-methyl-3-oxo-dodecanoyl-ACP:NADP+ oxidoreductase (rxn05397_c0), EC 1.1.1.0
   NADPH + H+ + 11-methyl-3-oxo-dodecanoyl-ACP => NADP + 11-methyl-3-hydroxy-dodecanoyl-ACP  (cytosol)

117. 11-methyl-3-hydroxy-dodecanoyl-ACP hydro-lyase (rxn05398_c0), EC 4.2.1.0
   11-methyl-3-hydroxy-dodecanoyl-ACP => H2O + 11-methyl-trans-dodec-2-enoyl-ACP  (cytosol)

118. 11-methyl-trans-dodec-2-enoyl-ACP:NADP+ oxidoreductase (A-specific) (rxn05399_c0), EC 1.3.1.0
   NADPH + H+ + 11-methyl-trans-dodec-2-enoyl-ACP => NADP + 11-methyl-dodecanoyl-ACP  (cytosol)

119. 11-methyl-dodecanoyl-ACP:malonyl-[acyl-carrier-protein] C-acyltransferase (decarboxylating) (rxn05400_c0), EC 2.3.1.0
   Malonyl-acyl-carrierprotein- + 11-methyl-dodecanoyl-ACP => CO2 + ACP + 13-methyl-3-oxo-tetra-decanoyl-ACP  (cytosol)

120. 13-methyl-3-oxo-tetra-decanoyl-ACP:NADP+ oxidoreductase (rxn05401_c0), EC 1.1.1.0
   NADPH + H+ + 13-methyl-3-oxo-tetra-decanoyl-ACP => NADP + 13-methyl-3-hydroxy-tetra-decanoyl-ACP  (cytosol)

121. 13-methyl-3-hydroxy-tetra-decanoyl-ACP hydro-lyase (rxn05402_c0), EC 4.2.1.0
   13-methyl-3-hydroxy-tetra-decanoyl-ACP => H2O + 13-methyl-trans-tetra-dec-2-enoyl-ACP  (cytosol)

122. 13-methyl-trans-tetra-dec-2-enoyl-ACP:NADP+ oxidoreductase (A-specific) (rxn05403_c0), EC 1.3.1.0
   NADPH + H+ + 13-methyl-trans-tetra-dec-2-enoyl-ACP => NADP + 13-methyl-tetra-decanoyl-ACP  (cytosol)

123. 13-methyl-tetra-decanoyl-ACP:malonyl-[acyl-carrier-protein] C-acyltransferase (decarboxylating) (rxn05404_c0), EC 2.3.1.0
   Malonyl-acyl-carrierprotein- + 13-methyl-tetra-decanoyl-ACP => CO2 + ACP + 15-methyl-3-oxo-hexa-decanoyl-ACP  (cytosol)

124. 15-methyl-3-oxo-hexa-decanoyl-ACP:NADP+ oxidoreductase (rxn05405_c0), EC 1.1.1.0
   NADPH + H+ + 15-methyl-3-oxo-hexa-decanoyl-ACP => NADP + 15-methyl-3-hydroxy-hexa-decanoyl-ACP  (cytosol)

125. 15-methyl-3-hydroxy-hexa-decanoyl-ACP hydro-lyase (rxn05406_c0), EC 4.2.1.0
   15-methyl-3-hydroxy-hexa-decanoyl-ACP => H2O + 15-methyl-trans-hexa-dec-2-enoyl-ACP  (cytosol)

126. 15-methyl-trans-hexa-dec-2-enoyl-ACP:NADP+ oxidoreductase (A-specific) (rxn05407_c0), EC 1.3.1.0
   NADPH + H+ + 15-methyl-trans-hexa-dec-2-enoyl-ACP => NADP + 15-methyl-hexa-decanoyl-ACP  (cytosol)

127. 15-methyl-hexa-decanoyl-ACP:[acyl-carrier-protein] transferase (rxn05454_c0), EC 2.3.1.0
   CoA + 2 H+ + 15-methyl-hexa-decanoyl-ACP => fa11coa + ACP  (cytosol)

128. isoheptadecanoyl-glycerol-3-phosphate O-acyltransferase (rxn10205_c0), EC 2.3.1.15
   Glycerol-3-phosphate + fa11coa => CoA + 1-isoheptadecanoyl-sn-glycerol 3-phosphate  (cytosol)
   Genes: ATP_RS00885 and ATP_RS00270

129. isoheptadecanoyl-1-acylglycerol-3-phosphate O-acyltransferase (rxn10214_c0), EC 2.3.1.51
   fa11coa + 1-isoheptadecanoyl-sn-glycerol 3-phosphate => CoA + H+ + 1,2-diisoheptadecanoyl-sn-glycerol 3-phosphate  (cytosol)

130. isoheptadecanoyl-phosphatidate cytidylyltransferase (rxn10220_c0), EC 2.7.7.41
   CTP + 1,2-diisoheptadecanoyl-sn-glycerol 3-phosphate <=> PPi + H+ + CDP-1,2-diisoheptadecanoylglycerol  (cytosol)
   Genes: ATP_RS02770

131. isoheptadecanoyl-CDPdiacylglycerol:sn-glycerol-3-phosphate 3-phosphatidyltransferase (rxn10259_c0), EC 2.7.8.5
   Glycerol-3-phosphate + CDP-1,2-diisoheptadecanoylglycerol <=> CMP + Diisoheptadecanoylphosphatidylglycerophosphate  (cytosol)
   Genes: ATP_RS00680

132. isoheptadecanoyl-Phosphatidylglycerophosphate phosphohydrolase (rxn10265_c0), EC 3.1.3.27
   H2O + Diisoheptadecanoylphosphatidylglycerophosphate => Phosphate + H+ + Diisoheptadecanoylphosphatidylglycerol  (cytosol)

133. isoheptadecanoyl-cardiolipin synthase (rxn10337_c0)
   2 Diisoheptadecanoylphosphatidylglycerol => Glycerol + Isoheptadecanoylcardiolipin (B. subtilis)  (cytosol)

134. isoheptadecanoyl-Diacylglycerol kinase (rxn10253_c0), EC 2.7.1.107
   ADP + 1,2-diisoheptadecanoyl-sn-glycerol 3-phosphate => ATP + 1,2-Diisoheptadecanoyl-sn-glycerol  (cytosol)

135. isoheptadecanoyl-UDP-glucosyltransferase (monoglucosyl) (rxn10283_c0)
   UDP-glucose + 1,2-Diisoheptadecanoyl-sn-glycerol => UDP + Monoglucosyl-1,2 diisoheptadecanoylglycerol  (cytosol)

136. isoheptadecanoyl-UDP-glucosyltransferase (diglucosyl) (rxn10274_c0)
   UDP-glucose + Monoglucosyl-1,2 diisoheptadecanoylglycerol => UDP + Diglucosyl-1,2 diisoheptadecanoylglycerol  (cytosol)

137. isoheptadecanoyl-lipoteichoic acid synthesis (n=24), linked, unsubstituted (rxn10292_c0), EC 2.7.8.12
   24 CDPglycerol + Diglucosyl-1,2 diisoheptadecanoylglycerol => 24 CMP + 24 H+ + Isoheptadecanoyllipoteichoic acid (n=24), linked, unsubstituted  (cytosol)

138. isoheptadecanoyl-lipoteichoic acid synthesis (n=24), linked, glucose substituted (rxn10301_c0), EC 2.4.1.52
   24 UDP-glucose + Isoheptadecanoyllipoteichoic acid (n=24), linked, unsubstituted => 24 UDP + Isoheptadecanoyllipoteichoic acid (n=24), linked, glucose substituted  (cytosol)

139. isoheptadecanoyl-lipoteichoic acid synthesis (n=24), linked, N-acetylglucosamine substituted (rxn10310_c0), EC 2.7.8.-
   24 UDP-N-acetylglucosamine + Isoheptadecanoyllipoteichoic acid (n=24), linked, unsubstituted => 24 UDP + Isoheptadecanoyllipoteichoic acid (n=24), linked, N-acetyl-D-glucosamine  (cytosol)

140. isoheptadecanoyl-lipoteichoic acid synthesis (n=24), unlinked, D-alanine substituted (rxn10319_c0)
   24 ATP + 24 D-Alanine + Isoheptadecanoyllipoteichoic acid (n=24), linked, unsubstituted => 24 PPi + 24 AMP + 48 H+ + Isoheptadecanoyllipoteichoic acid (n=24), linked, D-alanine substituted  (cytosol)

141. 4-methyl-3-oxo-hexanoyl-ACP:NADP+ oxidoreductase (rxn05360_c0), EC 1.1.1.0
   NADPH + H+ + 4-methyl-3-oxo-hexanoyl-ACP => NADP + 4-methyl-3-hydroxy-hexanoyl-ACP  (cytosol)

142. 4-methyl-3-hydroxy-hexanoyl-ACP hydro-lyase (rxn05361_c0), EC 4.2.1.0
   4-methyl-3-hydroxy-hexanoyl-ACP => H2O + 4-methyl-trans-hex-2-enoyl-ACP  (cytosol)

143. 4-methyl-trans-hex-2-enoyl-ACP:NADP+ oxidoreductase (A-specific) (rxn05362_c0), EC 1.3.1.0
   NADPH + H+ + 4-methyl-trans-hex-2-enoyl-ACP => NADP + 4-methyl-hexanoyl-ACP  (cytosol)

144. 4-methyl-hexanoyl-ACP:malonyl-[acyl-carrier-protein] C-acyltransferase (decarboxylating) (rxn05363_c0), EC 2.3.1.0
   Malonyl-acyl-carrierprotein- + 4-methyl-hexanoyl-ACP => CO2 + ACP + 6-methyl-3-oxo-octanoyl-ACP  (cytosol)

145. 6-methyl-3-oxo-octanoyl-ACP:NADP+ oxidoreductase (rxn05364_c0), EC 1.1.1.0
   NADPH + H+ + 6-methyl-3-oxo-octanoyl-ACP => NADP + 6-methyl-3-hydroxy-octanoyl-ACP  (cytosol)

146. 6-methyl-3-hydroxy-octanoyl-ACP hydro-lyase (rxn05365_c0), EC 4.2.1.0
   6-methyl-3-hydroxy-octanoyl-ACP => H2O + 6-methyl-trans-oct-2-enoyl-ACP  (cytosol)

147. 6-methyl-trans-oct-2-enoyl-ACP:NADP+ oxidoreductase (A-specific) (rxn05366_c0), EC 1.3.1.0
   NADPH + H+ + 6-methyl-trans-oct-2-enoyl-ACP => NADP + 6-methyl-octanoyl-ACP  (cytosol)

148. 6-methyl-octanoyl-ACP:malonyl-[acyl-carrier-protein] C-acyltransferase (decarboxylating) (rxn05367_c0), EC 2.3.1.0
   Malonyl-acyl-carrierprotein- + 6-methyl-octanoyl-ACP => CO2 + ACP + 8-methyl-3-oxo-decanoyl-ACP  (cytosol)

149. 8-methyl-3-oxo-decanoyl-ACP:NADP+ oxidoreductase (rxn05368_c0), EC 1.1.1.0
   NADPH + H+ + 8-methyl-3-oxo-decanoyl-ACP => NADP + 8-methyl-3-hydroxy-decanoyl-ACP  (cytosol)

150. 8-methyl-3-hydroxy-decanoyl-ACP hydro-lyase (rxn05369_c0), EC 4.2.1.0
   8-methyl-3-hydroxy-decanoyl-ACP => H2O + 8-methyl-trans-dec-2-enoyl-ACP  (cytosol)

151. 8-methyl-trans-dec-2-enoyl-ACP:NADP+ oxidoreductase (A-specific) (rxn05370_c0), EC 1.3.1.0
   NADPH + H+ + 8-methyl-trans-dec-2-enoyl-ACP => NADP + 8-methyl-decanoyl-ACP  (cytosol)

152. 8-methyl-decanoyl-ACP:malonyl-[acyl-carrier-protein] C-acyltransferase (decarboxylating) (rxn05371_c0), EC 2.3.1.0
   Malonyl-acyl-carrierprotein- + 8-methyl-decanoyl-ACP => CO2 + ACP + 10-methyl-3-oxo-dodecanoyl-ACP  (cytosol)

153. 10-methyl-3-oxo-dodecanoyl-ACP:NADP+ oxidoreductase (rxn05372_c0), EC 1.1.1.0
   NADPH + H+ + 10-methyl-3-oxo-dodecanoyl-ACP => NADP + 10-methyl-3-hydroxy-dodecanoyl-ACP  (cytosol)

154. 10-methyl-3-hydroxy-dodecanoyl-ACP hydro-lyase (rxn05373_c0), EC 4.2.1.0
   10-methyl-3-hydroxy-dodecanoyl-ACP => H2O + 10-methyl-trans-dodec-2-enoyl-ACP  (cytosol)

155. 10-methyl-trans-dodec-2-enoyl-ACP:NADP+ oxidoreductase (A-specific) (rxn05374_c0), EC 1.3.1.0
   NADPH + H+ + 10-methyl-trans-dodec-2-enoyl-ACP => NADP + 10-methyl-dodecanoyl-ACP  (cytosol)

156. 10-methyl-dodecanoyl-ACP:malonyl-[acyl-carrier-protein] C-acyltransferase (decarboxylating) (rxn05375_c0), EC 2.3.1.0
   Malonyl-acyl-carrierprotein- + 10-methyl-dodecanoyl-ACP => CO2 + ACP + 12-methyl-3-oxo-tetra-decanoyl-ACP  (cytosol)

157. 12-methyl-3-oxo-tetra-decanoyl-ACP:NADP+ oxidoreductase (rxn05376_c0), EC 1.1.1.0
   NADPH + H+ + 12-methyl-3-oxo-tetra-decanoyl-ACP => NADP + 12-methyl-3-hydroxy-tetra-decanoyl-ACP  (cytosol)

158. 12-methyl-3-hydroxy-tetra-decanoyl-ACP hydro-lyase (rxn05377_c0), EC 4.2.1.0
   12-methyl-3-hydroxy-tetra-decanoyl-ACP => H2O + 12-methyl-trans-tetra-dec-2-enoyl-ACP  (cytosol)

159. 12-methyl-trans-tetra-dec-2-enoyl-ACP:NADP+ oxidoreductase (A-specific) (rxn05378_c0), EC 1.3.1.0
   NADPH + H+ + 12-methyl-trans-tetra-dec-2-enoyl-ACP => NADP + 12-methyl-tetra-decanoyl-ACP  (cytosol)

160. 12-methyl-tetra-decanoyl-ACP:malonyl-[acyl-carrier-protein] C-acyltransferase (decarboxylating) (rxn05379_c0), EC 2.3.1.0
   Malonyl-acyl-carrierprotein- + 12-methyl-tetra-decanoyl-ACP => CO2 + ACP + 14-methyl-3-oxo-hexa-decanoyl-ACP  (cytosol)

161. 14-methyl-3-oxo-hexa-decanoyl-ACP:NADP+ oxidoreductase (rxn05380_c0), EC 1.1.1.0
   NADPH + H+ + 14-methyl-3-oxo-hexa-decanoyl-ACP => NADP + 14-methyl-3-hydroxy-hexa-decanoyl-ACP  (cytosol)

162. 14-methyl-3-hydroxy-hexa-decanoyl-ACP hydro-lyase (rxn05381_c0), EC 4.2.1.0
   14-methyl-3-hydroxy-hexa-decanoyl-ACP => H2O + 14-methyl-trans-hexa-dec-2-enoyl-ACP  (cytosol)

163. 14-methyl-trans-hexa-dec-2-enoyl-ACP:NADP+ oxidoreductase (A-specific) (rxn05382_c0), EC 1.3.1.0
   NADPH + H+ + 14-methyl-trans-hexa-dec-2-enoyl-ACP => NADP + 14-methyl-hexa-decanoyl-ACP  (cytosol)

164. 14-methyl-hexa-decanoyl-ACP:[acyl-carrier-protein] transferase (rxn05452_c0), EC 2.3.1.0
   CoA + 2 H+ + 14-methyl-hexa-decanoyl-ACP => fa12coa + ACP  (cytosol)

165. anteisoheptadecanoyl-glycerol-3-phosphate O-acyltransferase (rxn10206_c0), EC 2.3.1.15
   Glycerol-3-phosphate + fa12coa => CoA + 1-anteisoheptadecanoyl-sn-glycerol 3-phosphate  (cytosol)
   Genes: ATP_RS00885 and ATP_RS00270

166. anteisoheptadecanoyl-1-acylglycerol-3-phosphate O-acyltransferase (rxn10215_c0), EC 2.3.1.51
   fa12coa + 1-anteisoheptadecanoyl-sn-glycerol 3-phosphate => CoA + H+ + 1,2-dianteisoheptadecanoyl-sn-glycerol 3-phosphate  (cytosol)

167. anteisoheptadecanoyl-phosphatidate cytidylyltransferase (rxn10221_c0), EC 2.7.7.41
   CTP + 1,2-dianteisoheptadecanoyl-sn-glycerol 3-phosphate <=> PPi + H+ + CDP-1,2-dianteisoheptadecanoylglycerol  (cytosol)
   Genes: ATP_RS02770

168. anteisoheptadecanoyl-CDPdiacylglycerol:sn-glycerol-3-phosphate 3-phosphatidyltransferase (rxn10260_c0), EC 2.7.8.5
   Glycerol-3-phosphate + CDP-1,2-dianteisoheptadecanoylglycerol <=> CMP + Dianteisoheptadecanoylphosphatidylglycerophosphate  (cytosol)
   Genes: ATP_RS00680

169. anteisoheptadecanoyl-Phosphatidylglycerophosphate phosphohydrolase (rxn10266_c0), EC 3.1.3.27
   H2O + Dianteisoheptadecanoylphosphatidylglycerophosphate => Phosphate + H+ + Dianteisoheptadecanoylphosphatidylglycerol  (cytosol)

170. anteisoheptadecanoyl-cardiolipin synthase (rxn10338_c0)
   2 Dianteisoheptadecanoylphosphatidylglycerol => Glycerol + Anteisoheptadecanoylcardiolipin (B. subtilis)  (cytosol)

171. anteisoheptadecanoyl-Diacylglycerol kinase (rxn10254_c0), EC 2.7.1.107
   ADP + 1,2-dianteisoheptadecanoyl-sn-glycerol 3-phosphate => ATP + 1,2-Dianteisoheptadecanoyl-sn-glycerol  (cytosol)

172. anteisoheptadecanoyl-UDP-glucosyltransferase (monoglucosyl) (rxn10284_c0)
   UDP-glucose + 1,2-Dianteisoheptadecanoyl-sn-glycerol => UDP + Monoglucosyl-1,2 dianteisoheptadecanoylglycerol  (cytosol)

173. anteisoheptadecanoyl-UDP-glucosyltransferase (diglucosyl) (rxn10275_c0)
   UDP-glucose + Monoglucosyl-1,2 dianteisoheptadecanoylglycerol => UDP + Diglucosyl-1,2 dianteisoheptadecanoylglycerol  (cytosol)

174. anteisoheptadecanoyl-lipoteichoic acid synthesis (n=24), linked, unsubstituted (rxn10293_c0), EC 2.7.8.12
   24 CDPglycerol + Diglucosyl-1,2 dianteisoheptadecanoylglycerol => 24 CMP + 24 H+ + Anteisoheptadecanoyllipoteichoic acid (n=24), linked, unsubstituted  (cytosol)

175. anteisoheptadecanoyl-lipoteichoic acid synthesis (n=24), unlinked, D-alanine substituted (rxn10320_c0)
   24 ATP + 24 D-Alanine + Anteisoheptadecanoyllipoteichoic acid (n=24), linked, unsubstituted => 24 PPi + 24 AMP + 48 H+ + Anteisoheptadecanoyllipoteichoic acid (n=24), linked, D-alanine substituted  (cytosol)

176. anteisoheptadecanoyl-lipoteichoic acid synthesis (n=24), linked, glucose substituted (rxn10302_c0), EC 2.4.1.52
   24 UDP-glucose + Anteisoheptadecanoyllipoteichoic acid (n=24), linked, unsubstituted => 24 UDP + Anteisoheptadecanoyllipoteichoic acid (n=24), linked, glucose substituted  (cytosol)

177. anteisoheptadecanoyl-lipoteichoic acid synthesis (n=24), linked, N-acetylglucosamine substituted (rxn10311_c0), EC 2.7.8.-
   24 UDP-N-acetylglucosamine + Anteisoheptadecanoyllipoteichoic acid (n=24), linked, unsubstituted => 24 UDP + Anteisoheptadecanoyllipoteichoic acid (n=24), linked, N-acetyl-D-glucosamine  (cytosol)

178. 2-Deoxyuridine,2-oxoglutarate:oxygen oxidoreductase (2'-hydroxylating) (rxn01369_c0), EC 1.14.11.3
   CO2 + Succinate + Uridine => O2 + 2-Oxoglutarate + Deoxyuridine  (cytosol)

179. Nucleoside triphosphatase (rxn13139_c0)
   3 Phosphate + 3 H+ + Guanosine => 3 H2O + GTP  (cytosol)

180. Ferrocytochrome-c:oxygen oxidoreductase (rxn00058_c0), EC 1.7.2.1, 1.9.3.1
   O2 + 4 H+ + 4 Cytochrome c2+ => 2 H2O + 4 Cytochrome c3+  (cytosol)